Arginine and proline metabolism in Haemophilus sputorum HK 2154
Subsystem of AGORA2 Haemophilus sputorum HK 2154, a genome-scale metabolic model of Haemophilus sputorum HK 2154, version 2.01. It holds 24 reactions and 29 genes.
Reactions are grouped by the subsystem they have in other AGORA2 strains.

- 1-Pyrroline-4-hydroxy-2-carboxylate + H2O + H+ <=> 2,5-Dioxopentanoate + Ammonium in the cytoplasm. 1-Pyrroline-4-hydroxy-2-carboxylate aminohydrolase (decyclizing) (EC 3.5.4.22), encoded by ribD [HMPREF1128_RS00250]. MetaNetX MNXR93752.
- 5-Deoxyadenosine + H2O => 5-deoxyribose + Adenine in the cytoplasm. 5-deoxyadenosine nuclosidase, no gene assigned.
- N(2)-acetyl-L-ornithine + 2-Oxoglutarate <=> 2-acetamido-5-oxopentanoate + L-glutamate in the cytoplasm. acetylornithine transaminase (EC 2.6.1.11), encoded by 1078483.3.1634_7.peg. MetaNetX MNXR30610.
- ATP + L-glutamate => ADP + L-Glutamate 5-phosphate in the cytoplasm. glutamate 5-kinase (EC 2.7.2.11), encoded by 1078483.3.525.peg. MetaNetX MNXR32778.
- L-Glutamate 5-phosphate + H+ + NADPH <=> L-Glutamate 5-semialdehyde + NADP+ + phosphate in the cytoplasm. Glutamate-5-semialdehyde dehydrogenase, reversible (EC 1.2.1.41), encoded by 1078483.3.1890.peg. MetaNetX MNXR2454.
- N(2)-acetyl-L-ornithine + L-glutamate <=> N-acetyl-L-glutamate(2-) + Ornithine in the cytoplasm. ornithine transacetylase (EC 2.3.1.35), encoded by 1078483.3.1039_17.peg. MetaNetX MNXR32051.
- 4-Aminobutanoate + L-arginine <=> 4-Guanidinobutanoate + Ornithine in the cytoplasm. L-Arginine:glycine amidinotransferase, encoded by tal [WP_007526258.1] or tal [HMPREF1128_RS08170].
- 4-Guanidinobutanoate + H2O <=> 4-Aminobutanoate + Urea in the cytoplasm. 4-Guanidinobutanoate amidinohydrolase, encoded by HMPREF1128_RS05015.
- H2O + 2 H+ + Urea => CO2 + 2 Ammonium in the cytoplasm. urease (EC 3.5.1.5), encoded by (ureB [HMPREF1128_RS01485] and ureA [HMPREF1128_RS01480] and ureC [HMPREF1128_RS01490]) or ((ureE [WP_007523516.1] or ureE [HMPREF1128_RS01500]) and (HMPREF1128_RS01415 [WP_007523525.1] or HMPREF1128_RS01415) and (HMPREF1128_RS01505 [WP_007523578.1] or HMPREF1128_RS01505) and (ureG [HMPREF1128_RS01510] or ureG [WP_007523484.1])). MetaNetX MNXR84402.
- L-arginine <=> D-arginine in the cytoplasm. Arginine racemase, encoded by HMPREF1128_RS02620.
- ATP + CO2 + Ammonium => ADP + Carbamoyl phosphate + 2 H+ in the cytoplasm. Carbamate kinase, encoded by arcC [HMPREF1128_RS08845] or arcC [WP_007526559.1].
- N(2)-acetyl-L-ornithine + Carbamoyl phosphate => N-Acetyl-L-citrulline + phosphate in the cytoplasm. N-acetylornithine carbamoyltransferase (EC 2.1.3.9), encoded by tkt [WP_007525972.1] or tkt [HMPREF1128_RS07430]. MetaNetX MNXR8742.
- creatinine + H2O + H+ <=> N-Methylhydantoin + Ammonium in the cytoplasm. Creatinine iminohydrolase, encoded by dcd [WP_007525168.1] or HMPREF1128_RS00265.
- 2-Oxoglutarate + erythro-4-hydroxy-L-glutamate(1-) => 4-hydroxy-2-oxoglutarate(2-) + L-glutamate in the cytoplasm. L-Erythro-4-Hydroxyglutamate:2-Oxoglutarate Aminotransferase (EC 2.6.1.1), encoded by HMPREF1128_RS03810 or HMPREF1128_RS08270. MetaNetX MNXR33771.
- gamma-glutamyl-gamma-butyraldehyde + H2O + NADP+ <=> gamma-glutamyl-gamma aminobutyric acid + 2 H+ + NADPH in the cytoplasm. gamma-glutamyl-gamma aminobutyric acid dehydrogenase (EC 1.2.1.-), encoded by HMPREF1128_RS06105 or asd [HMPREF1128_RS09180] or HMPREF1128_RS06105 [WP_007525390.1] or asd [WP_007526951.1]. MetaNetX MNXR2598.
- gamma-glutamyl-gamma-butyraldehyde + H2O + NAD+ <=> gamma-glutamyl-gamma aminobutyric acid + 2 H+ + NADH in the cytoplasm. Gamma-glutamyl-gamma aminobutyric acid dehydrogenase, NAD (EC 1.2.1.-), encoded by asd [HMPREF1128_RS09180] or HMPREF1128_RS06105 or asd [WP_007526951.1] or HMPREF1128_RS06105 [WP_007525390.1]. MetaNetX MNXR85589.
- S-Adenosyl-L-methionine + [Myeline basic protein] L-arginine <=> S-Adenosyl-L-homocysteine + H+ + [Myeline basic protein] N(omega)-methyl-L-arginine in the cytoplasm. S-Adenosyl-L-methionine:[myelin-basic-protein]-arginine N-omega methyltransferase, encoded by metH [WP_007526821.1].
- 5-Methylthioadenosine + H2O => 5-Methylthio-D-ribose + Adenine in the cytoplasm. methylthioadenosine nucleosidase (EC 3.2.2.16), encoded by mtnN [HMPREF1128_RS01290] and mtnN [HMPREF1128_RS01290]. MetaNetX MNXR3638.
- NADP+ + L-proline <=> 1-Pyrroline-5-carboxylate + 2 H+ + NADPH in the cytoplasm. L-ProlineNADP+ 5-oxidoreductase (EC 1.5.1.2), encoded by proC [HMPREF1128_RS06005] or proC [WP_007524339.1]. MetaNetX MNXR7299.
- NAD+ + L-proline => 1-Pyrroline-5-carboxylate + 2 H+ + NADH in the cytoplasm. L-ProlineNAD+ 5-Oxidoreductase (EC 1.5.1.2, 1.5.99.8), encoded by proC [HMPREF1128_RS06005] or proC [WP_007524339.1]. Rhea 14108; KEGG R01248; MetaNetX MNXR102303.
- FAD + L-proline => 1-Pyrroline-5-carboxylate + FADH2 + H+ in the cytoplasm. Proline Dehydrogenase (EC 1.5.-.-, 1.5.99.8), encoded by putA [HMPREF1128_RS04935]. KEGG R10507; MetaNetX MNXR103187.
- trans-4-hydroxy-L-proline + FAD <=> L-1-Pyrroline-3-hydroxy-5-carboxylate + FADH2 + H+ in the cytoplasm. Proline dehydrogenase (trans-4-Hydroxy-L-proline) (EC 1.5.99.8), encoded by putA [HMPREF1128_RS04935]. MetaNetX MNXR85051.
- Putrescine + Spermidine <=> trimethylenediaminium + Homospermidine in the cytoplasm. Spermidine:putrescine 4-aminobutyltransferase, encoded by HMPREF1128_RS08720 [WP_007526453.1] or HMPREF1128_RS03570 or HMPREF1128_RS03570 [WP_007523994.1].
- 2 Putrescine <=> Homospermidine + Ammonium in the cytoplasm. Putrescine:putrescine 4-aminobutyltransferase (ammonia-forming), encoded by HMPREF1128_RS08720 [WP_007526453.1] or HMPREF1128_RS03570 or HMPREF1128_RS03570 [WP_007523994.1].

Genes: ribD, HMPREF1128_RS05015, tkt, 1078483.3.1634_7.peg, tal, HMPREF1128_RS02620, arcC, dcd, HMPREF1128_RS00265, HMPREF1128_RS03810, HMPREF1128_RS08270, 1078483.3.1890.peg, HMPREF1128_RS06105, asd, 1078483.3.525.peg, metH, mtnN, 1078483.3.1039_17.peg, proC, putA, HMPREF1128_RS08720, HMPREF1128_RS03570, ureB, ureA, ureC, ureE, HMPREF1128_RS01415, HMPREF1128_RS01505, ureG